L-tryptophan degradation via kynurenine pathway in Nonomuraea maritima

Class: Amino-acid degradation. Proteins placed by automatic annotation (unreviewed entries).

Sub-pathway: L-kynurenine from L-tryptophan
Step 1 of 2: tryptophan 2,3-dioxygenase (EC 1.13.11.11). Genes: kynA (SAMN05421874_106259, A0A1G9AP19)
  L-tryptophan + O2 = N-formyl-L-kynurenine [RHEA:24536]
